UDP-alpha-D-xylose biosynthesis in Rhizophagus irregularis DAOM 181602=DAOM 197198

Class: Nucleotide-sugar biosynthesis. Proteins placed by automatic annotation (unreviewed entries).

Sub-pathway: UDP-alpha-D-xylose from UDP-alpha-D-glucuronate
Step 1 of 1: UDP-glucuronate decarboxylase (EC 4.1.1.35). Genes: GLOIN_2v1741864 (A0A2P4Q8B1)
  UDP-alpha-D-glucuronate + H(+) = UDP-alpha-D-xylose + CO2 [RHEA:23916]
